Methionine Metabolism in Actinomadura rifamycini DSM 43936
Subsystem of EMBL GEMs Actinomadura rifamycini DSM 43936, a genome-scale metabolic model of Actinomadura rifamycini DSM 43936. It holds 22 reactions and 16 genes.
The model file names no subsystems; reactions are grouped by the subsystem or pathway that their identifiers have in BiGG, VMH, KEGG or MetaCyc, so a group may be only a fragment of its pathway.

1. Homoserine O trans acetylase, EC 2.3.1.31
   Acetyl-CoA + L-Homoserine <=> CoA + O Acetyl L homoserine  (cytosol)
   Genes: WP_026401041.1

2. O acetylhomoserine  thiol  lyase, EC 2.5.1.49
   Hydrogen sulfide + O Acetyl L homoserine => Acetate + H+ + L-Homocysteine  (cytosol)
   Genes: WP_026401041.1

3. Adenosylhomocysteinase, EC 3.3.1.1
   S-Adenosyl-L-homocysteine + H2O <=> Adenosine + L-Homocysteine  (cytosol)
   Genes: WP_026403632.1 or WP_026403633.1

4. Cystathionine beta synthase, EC 4.2.1.22
   L-Homocysteine + L-Serine => L-Cystathionine + H2O  (cytosol)
   Genes: WP_026400354.1 or WP_026402199.1

5. Cystathionine g lyase, EC 4.4.1.1
   L-Cystathionine + H2O => 2-Oxobutanoate + L-Cysteine + Ammonium  (cytosol)
   Genes: WP_051301279.1

6. Metb1, EC 2.5.1.48
   L-Cysteine + O Acetyl L homoserine => Acetate + L-Cystathionine + H+  (cytosol)
   Genes: WP_026401041.1

7. Cystathionine b-lyase, EC 4.4.1.8
   L-Cystathionine + H2O => L-Homocysteine + Ammonium + Pyruvate  (cytosol)
   Genes: WP_026401041.1 or WP_051301279.1

8. Homocysteine S-methyltransferase, EC 2.1.1.10
   S-Adenosyl-L-methionine + L-Homocysteine => S-Adenosyl-L-homocysteine + H+ + L-Methionine  (cytosol)
   Genes: WP_026403289.1

9. S-adenosylhomocysteine nucleosidase, EC 3.2.2.9
   S-Adenosyl-L-homocysteine + H2O => Adenine + S-Ribosyl-L-homocysteine  (cytosol)
   Genes: WP_026403258.1

10. Cytosine 5 methyltransferase, EC 2.1.1.37
   S-Adenosyl-L-methionine + Cytosine <=> S-Adenosyl-L-homocysteine + H+ + 5-Methylcytosine  (cytosol)
   Genes: WP_026403114.1

11. Methionine adenosyltransferase, EC 2.5.1.6
   ATP + H2O + L-Methionine => S-Adenosyl-L-methionine + Phosphate + Diphosphate  (cytosol)
   Genes: WP_026405774.1

12. Methionine g lyase, EC 4.4.1.11
   H2O + L-Methionine => 2-Oxobutanoate + Ammonium + Methanethiol  (cytosol)
   Genes: WP_026401041.1

13. Methionine oxidation (spontaneous)
   Hydrogen peroxide + L-Methionine => H2O + L-Methionine Sulfoxide  (cytosol)
   Genes: none (spontaneous)

14. L-methionine-S-oxide reductase, EC 1.8.4.14
   L-Methionine Sulfoxide + Reduced thioredoxin => H2O + L-Methionine + Oxidized thioredoxin  (cytosol)
   Genes: (WP_026402137.1 and WP_026403333.1) or (WP_026403333.1 and WP_026403654.1)

15. Methionine oxidation 2 (spontaneous)
   Hydrogen peroxide + L-Methionine => H2O + L-methionine-R-sulfoxide  (cytosol)
   Genes: none (spontaneous)

16. L-methionine-R-sulfoxide reductase, EC 1.8.4.14
   L-methionine-R-sulfoxide + Reduced thioredoxin => H2O + L-Methionine + Oxidized thioredoxin  (cytosol)
   Genes: WP_026400514.1

17. Methionine synthase, EC 2.1.1.13
   5-Methyltetrahydrofolate + L-Homocysteine => H+ + L-Methionine + 5,6,7,8-Tetrahydrofolate  (cytosol)
   Genes: WP_034516474.1 or WP_051301036.1

18. METS, EC 2.1.1.13
   5-Methyltetrahydrofolate + L-Homocysteine => L-Methionine + 5,6,7,8-Tetrahydrofolate  (cytosol)
   Genes: WP_034516474.1

19. O-succinylhomoserine lyase (L-cysteine), EC 2.5.1.48
   L-Cysteine + O-Succinyl-L-homoserine => L-Cystathionine + H+ + Succinate  (cytosol)
   Genes: WP_026401041.1 or WP_051301279.1

20. Homoserine O-succinyltransferase, EC 2.3.1.46
   L-Homoserine + Succinyl-CoA => CoA + O-Succinyl-L-homoserine  (cytosol)

21. O-succinylhomoserine lyase (H2S), EC 2.5.1.48
   Hydrogen sulfide + O-Succinyl-L-homoserine => H+ + L-Homocysteine + Succinate  (cytosol)
   Genes: WP_026401041.1 or WP_051301279.1

22. O succinylhomoserine lyase  elimination   reversible, EC 4.2.99.9
   H2O + O-Succinyl-L-homoserine => 2-Oxobutanoate + H+ + Ammonium + Succinate  (cytosol)
   Genes: WP_026401041.1 or WP_051301279.1

Genes: WP_026403632.1, WP_026403633.1, WP_026403258.1, WP_026401041.1, WP_051301279.1, WP_026400354.1, WP_026402199.1, WP_026403114.1, WP_026403289.1, WP_026405774.1, WP_034516474.1, WP_051301036.1, WP_026402137.1, WP_026403333.1, WP_026403654.1, WP_026400514.1